Pathway: Selenocompound metabolism - Neisseria arctica
KEGG pathway naw00450
Organism: Neisseria arctica (Prokaryotes > Bacteria > Betaproteobacteria > Neisseria)
Derived from the reference map by orthology, which does not show that the pathway is active here.
Class: Metabolism > Metabolism of other amino acids

[Reactions]
* Selenate => Adenylyl selenate. ATP + Selenate <=> Diphosphate + Adenylyl selenate (R04929, EC 2.7.7.4). Catalysed by sulfate adenylyltransferase subunit 1: LVJ86_03410; sulfate adenylyltransferase subunit 2: cysD (LVJ86_03480).
* L-Selenocysteine => L-Selenocystathionine. O-Phosphorylhomoserine + L-Selenocysteine <=> L-Selenocystathionine + Orthophosphate (R04944, EC 2.5.1.48). Catalysed by cystathionine gamma-synthase: LVJ86_08385.
* Selenohomocysteine => L-Selenomethionine. Selenohomocysteine + 5-Methyltetrahydropteroyltri-L-glutamate <=> L-Selenomethionine + Tetrahydropteroyltri-L-glutamate (R09365, EC 2.1.1.14). Catalysed by 5-methyltetrahydropteroyltriglutamate--homocysteine methyltransferase: metE (LVJ86_10695).
* L-Selenomethionine => Selenomethionyl-tRNA(Met). ATP + L-Selenomethionine + tRNA(Met) <=> AMP + Diphosphate + Selenomethionyl-tRNA(Met) (R04773, EC 6.1.1.10). Catalysed by methionyl-tRNA synthetase: metG (LVJ86_10975).
* L-Selenocysteine => L-Selenocystathionine. O-Succinyl-L-homoserine + L-Selenocysteine <=> L-Selenocystathionine + Succinate (R04946, EC 2.5.1.48). Catalysed by cystathionine gamma-synthase: LVJ86_08385.
* Selenite => Hydrogen selenide. Hydrogen selenide + 3 NADP+ + 3 H2O <=> Selenite + 3 NADPH + 5 H+ (R03596, EC 1.8.1.9). Catalysed by thioredoxin reductase (NADPH): trxB (LVJ86_05170).
* Methylselenic acid => Methaneselenol. 2 NADPH + 2 H+ + Methylselenic acid <=> 2 NADP+ + 2 H2O + Methaneselenol (R09372, EC 1.8.1.9). Catalysed by thioredoxin reductase (NADPH): trxB.
